Methylglyoxal Metabolism in Anoxybacillus tepidamans PS2
Subsystem of EMBL GEMs Anoxybacillus tepidamans PS2, a genome-scale metabolic model of Anoxybacillus tepidamans PS2. It holds 3 reactions and 5 genes.
The model file names no subsystems; reactions are grouped by the subsystem or pathway that their identifiers have in BiGG, VMH, KEGG or MetaCyc, so a group may be only a fragment of its pathway.

1. Methylglyoxal synthase (MGSA), EC 4.2.3.3
   Dihydroxyacetone phosphate -> Methylglyoxal + Phosphate  (cytosol)
   Genes: WP_027408556.1 or WP_027410787.1 (can also be spontaneous)

2. Lactoylglutathione lyase (LGTHL), EC 4.4.1.5
   Reduced glutathione + Methylglyoxal -> (R)-S-Lactoylglutathione  (cytosol)
   Genes: WP_027407966.1

3. Hydroxyacylglutathione hydrolase (GLYOX), EC 3.1.2.6
   H2O + (R)-S-Lactoylglutathione -> Reduced glutathione + H+ + D-Lactate  (cytosol)
   Genes: WP_027407788.1 or WP_035098895.1